TRNA-queuosine biosynthesis in Bifidobacterium thermophilum RBL67

Class: tRNA modification. Proteins placed by automatic annotation (unreviewed entries).

Member: tRNA-guanosine(34) preQ1 transglycosylase (EC 2.4.2.29). Genes: tgt (D805_0052, M4RDR8)
  7-aminomethyl-7-carbaguanine + guanosine(34) in tRNA = 7-aminomethyl-7-carbaguanosine(34) in tRNA + guanine [RHEA:24104]
